Organism: Mucilaginibacter gossypiicola. Proteins placed by automatic annotation (unreviewed entries).

Member: ribonucleoside-diphosphate reductase (EC 1.17.4.1). Genes: SAMN05192574_106113 (A0A1H8MW57), SAMN05192574_106112 (A0A1H8MW89)
  a 2'-deoxyribonucleoside 5'-diphosphate + [thioredoxin]-disulfide + H2O = a ribonucleoside 5'-diphosphate + [thioredoxin]-dithiol [RHEA:23252]

Pathway: DNA replication (genetic information processing) in Mucilaginibacter gossypiicola.
